Organism: Oryza punctata
Source: PlantRegMap (part 1 of 2)
Method: promoter scan with the factor's binding motif, no further support

Genes with the motif in their promoter (2336):
OPUNC09G11840 OPUNC08G19250 OPUNC03G07840 OPUNC02G32590 OPUNC03G37550 OPUNC03G06000 OPUNC04G08650 OPUNC04G08470 OPUNC02G02170 EPlOPUG00000003517 OPUNC09G13980 OPUNC01G12420 OPUNC01G39150 OPUNC07G19040 OPUNC02G12330 OPUNC06G00950 OPUNC10G09310 OPUNC07G18530 OPUNC02G02430 OPUNC05G11370 OPUNC06G08000 EPlOPUG00000002633 OPUNC03G37900 OPUNC09G07590 OPUNC05G01270
OPUNC03G36490 C20ox2 OPUNC11G03590 OPUNC04G25450 OPUNC01G06610 OPUNC10G15890 OPUNC10G10730 OPUNC01G16270 OPUNC04G06940 OPUNC08G04500 OPUNC08G13800 OPUNC08G03070 OPUNC06G21000 OPUNC08G19830 EPlOPUG00000005126 OPUNC07G03890 OPUNC10G05660 OPUNC06G11630 OPUNC03G11090 OPUNC04G09660 OPUNC01G35910 CYN OPUNC06G02000 OPUNC10G02170 OPUNC01G14160
OPUNC03G02300 OPUNC03G16090 OPUNC06G19030 OPUNC08G12860 OPUNC11G06680 OPUNC01G19790 OPUNC05G19800 OPUNC03G22050 OPUNC06G22450 OPUNC03G23780 OPUNC10G14200 OPUNC11G15220 OPUNC07G02000 OPUNC03G07400 OPUNC03G05690 OPUNC09G02950 OPUNC07G14980 OPUNC03G38850 OPUNC08G13220 OPUNC03G25620 OPUNC10G16380 OPUNC05G22500 OPUNC03G33230 OPUNC01G11100 OPUNC07G12640
OPUNC06G04380 OPUNC12G00130 OPUNC12G06780 OPUNC08G01730 OPUNC10G12730 OPUNC03G02440 OPUNC08G00510 OPUNC08G10630 OPUNC06G09650 OPUNC03G31170 OPUNC01G33150 OPUNC01G30500 OPUNC10G12740 OPUNC11G11650 OPUNC03G12830 OPUNC01G01210 OPUNC03G23640 OPUNC06G20640 OPUNC02G00270 OPUNC11G12790 OPUNC07G10590 OPUNC05G09990 OPUNC06G23320 OPUNC06G18420 OPUNC01G05050
OPUNC10G16040 OPUNC02G22110 OPUNC04G01990 OPUNC07G10310 OPUNC07G19590 OPUNC06G07780 OPUNC03G13990 OPUNC03G34340 OPUNC07G00300 OPUNC12G05040 OPUNC04G27320 EPlOPUG00000001041 OPUNC03G02670 OPUNC03G29010 OPUNC07G12230 OPUNC01G36130 OPUNC01G30690 OPUNC05G05930 OPUNC02G06670 OPUNC04G06110 OPUNC10G01090 OPUNC02G17270 OPUNC02G01050 OPUNC01G25510 OPUNC04G13720
OPUNC03G29900 OPUNC05G14580 OPUNC03G15410 OPUNC10G07290 OPUNC02G03680 OPUNC04G15870 OPUNC03G00980 OPUNC08G06970 OPUNC06G24120 OPUNC01G05800 OPUNC07G22620 OPUNC01G35140 OPUNC01G20620 OPUNC10G02440 OPUNC02G07370 OPUNC07G05020 OPUNC03G36170 OPUNC02G25080 OPUNC03G27740 OPUNC08G16790 OPUNC07G04460 OPUNC01G36770 OPUNC11G17570 OPUNC05G07440 OPUNC02G13780
OPUNC06G13480 OPUNC02G22340 OPUNC03G11560 OPUNC06G00080 OPUNC06G11560 OPUNC12G09650 OPUNC03G22630 OPUNC01G09770 EPlOPUG00000004539 OPUNC02G13460 OPUNC08G11780 OPUNC11G07410 OPUNC07G23060 OPUNC02G14560 OPUNC02G12040 OPUNC02G16280 OPUNC08G07560 OPUNC05G06740 OPUNC01G39560 OPUNC09G17560 OPUNC08G18670 OPUNC06G20630 OPUNC02G20230 EPlOPUG00000003634 OPUNC05G18280
OPUNC03G06750 OPUNC11G13860 OPUNC07G25690 OPUNC03G28610 OPUNC06G16540 OPUNC07G11150 OPUNC03G22500 OPUNC07G21150 OPUNC11G03890 OPUNC05G04070 P14 OPUNC11G13440 OPUNC06G06500 OPUNC07G09230 OPUNC08G20800 OPUNC03G25520 OPUNC04G25970 OPUNC08G08330 OPUNC11G19570 OPUNC11G12910 OPUNC10G10390 OPUNC03G28800 OPUNC03G07900 OPUNC12G15030 OPUNC05G09760
OPUNC06G06320 OPUNC01G31720 OPUNC07G01090 OPUNC10G16820 OPUNC06G05810 OPUNC03G05970 OPUNC01G02170 OPUNC07G07350 OPUNC05G20710 OPUNC07G20060 OPUNC05G17740 OPUNC08G13430 OPUNC06G23600 OPUNC04G08720 OPUNC10G00080 OPUNC03G16280 OPUNC03G35620 OPUNC08G07030 OPUNC02G23080 OPUNC05G01030 OPUNC11G17300 OPUNC06G12150 OPUNC10G08960 OPUNC10G13410 OPUNC02G13400
OPUNC02G26010 OPUNC04G20360 OPUNC09G12710 OPUNC03G22600 OPUNC12G10070 OPUNC03G07290 EPlOPUG00000003899 OPUNC12G11630 OPUNC03G15730 OPUNC03G00790 OPUNC06G19910 OPUNC07G25870 OPUNC11G03380 OPUNC05G14600 OPUNC03G35910 OPUNC03G33400 OPUNC08G11860 OPUNC01G18900 OPUNC03G06950 OPUNC02G21010 OPUNC06G22100 EPlOPUG00000002021 OPUNC07G11680 OPUNC05G20870 OPUNC01G05410
OPUNC02G13970 OPUNC08G11790 OPUNC04G16310 OPUNC08G01070 OPUNC01G40840 OPUNC08G16840 OPUNC04G11740 OPUNC08G14040 OPUNC01G39830 OPUNC04G13940 OPUNC10G15290 OPUNC05G00720 OPUNC04G27010 OPUNC03G24800 OPUNC07G23570 OPUNC12G14220 OPUNC07G12890 OPUNC03G03790 OPUNC12G03990 OPUNC04G22700 OPUNC01G17950 OPUNC05G18870 OPUNC02G09640 OPUNC02G21190 OPUNC03G18550
OPUNC08G01350 OPUNC08G01390 OPUNC06G13750 OPUNC07G20180 OPUNC01G15430 OPUNC01G03340 OPUNC06G05460 OPUNC03G03160 OPUNC03G05460 OPUNC08G06650 OPUNC06G07800 OPUNC01G27460 OPUNC10G09920 OPUNC01G24930 OPUNC10G11700 OPUNC07G12240 OPUNC01G07670 OPUNC01G39460 OPUNC11G13550 OPUNC07G24510 OPUNC08G11450 OPUNC12G08840 OPUNC03G31300 OPUNC02G31330 OPUNC01G33720
OPUNC08G09840 OPUNC01G21200 OPUNC08G15050 OPUNC10G12190 OPUNC10G13350 EPlOPUG00000000231 OPUNC06G03910 OPUNC04G08670 OPUNC01G12800 OPUNC06G21830 OPUNC01G33250 OPUNC09G06780 OPUNC01G26920 OPUNC08G01890 EPlOPUG00000000013 OPUNC07G25590 OPUNC06G06620 OPUNC08G00990 OPUNC03G16500 OPUNC01G04230 OPUNC07G02400 OPUNC04G01560 OPUNC01G24180 OPUNC08G12110 OPUNC11G09590
OPUNC06G06850 OPUNC07G17250 OPUNC01G38470 OPUNC12G01090 OPUNC01G22190 EPlOPUG00000002249 OPUNC03G34430 OPUNC03G16380 OPUNC07G23290 OPUNC03G15480 OPUNC03G14470 OPUNC03G13180 OPUNC08G13170 OPUNC06G13380 OPUNC01G10810 OPUNC12G16750 OPUNC11G02560 OPUNC07G09070 OPUNC03G16330 OPUNC01G39550 OPUNC11G05670 OPUNC04G15330 OPUNC03G04620 EPlOPUG00000004774 OPUNC08G11940
OPUNC10G16910 OPUNC01G35000 OPUNC03G25200 OPUNC05G17470 OPUNC05G15220 OPUNC09G12310 OPUNC08G08550 OPUNC07G08650 OPUNC02G10850 OPUNC10G15630 OPUNC04G10710 OPUNC11G12780 OPUNC05G04570 OPUNC06G02220 OPUNC11G14920 OPUNC02G30780 OPUNC07G06650 OPUNC02G34620 OPUNC01G31220 OPUNC05G17160 OPUNC10G04550 OPUNC07G16150 OPUNC02G31050 OPUNC05G05290 OPUNC01G40220
OPUNC05G23660 OPUNC01G03430 OPUNC03G23940 OPUNC02G08420 OPUNC03G01960 OPUNC01G19140 OPUNC08G10740 OPUNC07G14830 EPlOPUG00000000500 OPUNC12G13930 OPUNC05G06210 OPUNC05G01050 OPUNC04G23450 OPUNC04G24730 OPUNC06G06520 OPUNC02G21830 OPUNC09G07220 OPUNC05G22910 OPUNC05G06870 OPUNC07G07560 OPUNC12G11950 OPUNC05G21890 OPUNC02G31620 OPUNC03G11230 OPUNC10G03100
OPUNC03G00780 OPUNC02G09380 OPUNC03G02450 OPUNC03G05980 OPUNC07G01830 OPUNC01G02660 OPUNC01G18120 OPUNC04G02230 OPUNC02G07300 GATC OPUNC04G27280 OPUNC12G14510 OPUNC03G04250 OPUNC04G27800 OPUNC02G09600 OPUNC06G13320 OPUNC04G27950 OPUNC02G24440 OPUNC11G12830 EPlOPUG00000001452 OPUNC02G26120 OPUNC05G15780 OPUNC12G16200 OPUNC02G01930 OPUNC01G15940
OPUNC11G13150 OPUNC08G20850 OPUNC05G05000 OPUNC12G12340 OPUNC12G14310 OPUNC12G01050 OPUNC04G14640 OPUNC01G41420 OPUNC07G17270 OPUNC10G14770 OPUNC07G14990 OPUNC03G34670 OPUNC08G15700 OPUNC05G14810 EPlOPUG00000004779 OPUNC01G13010 OPUNC10G03290 OPUNC04G05440 OPUNC04G15630 OPUNC03G09670 OPUNC10G17120 OPUNC02G15170 OPUNC02G16320 OPUNC09G08170 OPUNC03G29730
OPUNC06G15470 OPUNC03G07120 OPUNC01G31280 OPUNC01G15420 OPUNC04G05130 OPUNC12G06540 OPUNC12G13610 OPUNC05G07850 OPUNC07G02970 OPUNC11G05010 OPUNC03G31540 OPUNC03G37080 OPUNC06G03250 OPUNC05G03680 OPUNC09G15940 OPUNC08G20270 OPUNC05G11130 OPUNC04G09840 OPUNC06G10600 OPUNC04G25210 OPUNC10G08930 OPUNC08G18760 OPUNC03G15500 OPUNC10G16320 OPUNC06G19980
OPUNC03G06460 OPUNC01G38150 OPUNC01G38850 OPUNC05G00990 OPUNC03G25530 OPUNC09G02650 OPUNC01G44010 OPUNC01G17070 OPUNC03G33340 OPUNC06G24100 OPUNC10G16510 OPUNC08G09890 OPUNC02G02260 OPUNC01G22880 OPUNC04G12230 OPUNC11G06780 OPUNC07G20110 OPUNC10G12720 OPUNC03G32760 OPUNC12G08020 OPUNC01G40790 OPUNC05G09040 OPUNC12G12910 OPUNC11G04430 OPUNC04G23260
OPUNC01G17810 OPUNC07G19370 EPlOPUG00000001418 OPUNC05G16660 OPUNC02G02820 OPUNC05G21420 OPUNC02G14900 OPUNC02G01410 OPUNC05G17620 OPUNC04G09680 OPUNC07G24250 OPUNC12G16210 OPUNC11G03130 OPUNC01G04730 OPUNC04G08970 OPUNC03G23340 OPUNC06G16230 OPUNC07G23700 OPUNC07G17320 OPUNC05G03930 OPUNC04G10130 OPUNC06G05000 OPUNC06G02300 OPUNC04G09070 OPUNC12G10640
OPUNC10G16880 OPUNC08G15620 EPlOPUG00000003869 OPUNC03G12180 EPlOPUG00000001453 OPUNC10G16420 OPUNC02G18570 OPUNC03G10690 OPUNC03G24230 OPUNC08G19230 OPUNC12G13400 OPUNC07G05690 OPUNC06G18060 OPUNC05G10600 OPUNC03G30770 OPUNC12G15410 OPUNC03G28000 OPUNC04G19910 OPUNC01G15780 OPUNC05G09070 OPUNC12G02270 OPUNC05G05920 OPUNC07G17120 OPUNC02G07130 OPUNC08G00790
OPUNC02G12240 OPUNC04G25960 OPUNC12G11510 OPUNC09G10250 OPUNC02G09210 OPUNC04G26890 OPUNC11G01990 OPUNC01G21220 OPUNC09G01480 OPUNC09G06550 OPUNC11G01600 OPUNC04G12950 OPUNC11G15180 OPUNC07G25620 EPlOPUG00000001874 OPUNC04G25190 OPUNC02G04150 OPUNC12G02260 OPUNC04G25420 OPUNC08G03120 OPUNC06G07830 OPUNC07G15390 OPUNC12G15940 OPUNC02G30210 OPUNC07G24240
OPUNC07G09660 EPlOPUG00000001539 EPlOPUG00000001854 OPUNC02G09620 OPUNC02G12530 OPUNC06G01980 OPUNC08G09550 OPUNC03G34530 OPUNC09G10550 OPUNC12G16300 OPUNC01G11350 OPUNC02G00740 OPUNC06G24900 OPUNC02G01140 OPUNC12G07100 OPUNC02G29200 OPUNC10G14050 OPUNC05G03000 OPUNC05G17370 OPUNC01G21850 OPUNC04G08580 OPUNC05G03230 OPUNC08G21590 OPUNC02G32190 OPUNC10G08530
OPUNC05G01790 OPUNC07G21350 OPUNC01G05530 OPUNC05G19310 OPUNC01G43020 OPUNC01G22230 OPUNC08G18270 OPUNC06G23670 OPUNC11G17020 OPUNC02G32570 OPUNC02G31250 OPUNC04G24410 OPUNC03G15760 OPUNC03G20440 OPUNC06G09720 OPUNC02G06030 OPUNC05G01560 OPUNC05G02420 OPUNC09G04370 OPUNC03G08080 OPUNC05G11050 OPUNC04G08430 EPlOPUG00000001347 OPUNC06G01380 OPUNC08G17400
OPUNC09G02960 OPUNC12G14590 OPUNC01G18000 OPUNC01G07220 OPUNC03G11060 OPUNC05G00700 OPUNC08G07660 OPUNC06G06630 OPUNC06G12400 OPUNC11G08470 OPUNC10G15970 OPUNC10G08360 OPUNC01G28430 OPUNC03G11670 OPUNC05G14890 OPUNC07G03040 EPlOPUG00000003778 OPUNC04G08600 OPUNC05G19170 OPUNC12G17310 OPUNC06G15690 OPUNC03G13860 OPUNC02G01940 OPUNC04G19040 OPUNC06G10690
OPUNC08G08020 OPUNC06G09930 OPUNC03G16080 OPUNC04G10010 OPUNC11G13410 OPUNC11G14390 OPUNC03G08190 OPUNC03G25050 OPUNC06G20660 OPUNC10G02760 OPUNC07G04400 OPUNC04G04190 OPUNC08G11950 OPUNC02G15970 OPUNC06G17910 OPUNC05G16850 OPUNC12G02830 OPUNC12G04290 OPUNC10G10960 OPUNC06G19530 OPUNC05G14500 OPUNC05G19000 OPUNC04G16120 OPUNC01G33590 OPUNC10G15790
OPUNC02G16360 OPUNC04G16700 OPUNC04G08640 OPUNC06G03680 OPUNC07G08610 OPUNC04G20650 OPUNC12G18180 OPUNC11G13690 OPUNC08G14650 OPUNC07G12960 OPUNC12G03410 OPUNC03G25850 OPUNC10G03130 OPUNC04G25050 OPUNC02G23930 OPUNC02G19950 OPUNC05G20390 OPUNC05G08270 OPUNC08G00540 OPUNC12G12000 OPUNC01G29360 OPUNC11G13320 OPUNC01G12520 OPUNC07G19030 OPUNC07G04090
OPUNC01G02320 OPUNC11G03390 OPUNC10G11920 OPUNC07G13600 OPUNC09G15210 OPUNC03G23670 OPUNC06G22780 OPUNC02G18670 OPUNC10G07070 OPUNC05G16250 OPUNC06G00780 OPUNC07G12280 OPUNC03G05210 OPUNC10G03180 OPUNC03G31120 OPUNC12G16490 OPUNC02G15330 OPUNC01G42980 OPUNC07G18450 OPUNC06G02710 OPUNC02G35370 OPUNC09G09290 OPUNC07G06320 OPUNC11G13280 OPUNC01G28440
OPUNC05G03360 OPUNC07G00200 OPUNC03G29180 OPUNC12G03420 OPUNC02G05800 OPUNC04G15240 OPUNC08G19900 OPUNC06G11330 OPUNC03G37060 OPUNC06G21230 OPUNC04G11800 OPUNC12G11790 OPUNC01G10020 OPUNC03G31910 OPUNC07G05580 OPUNC01G18300 OPUNC09G13630 OPUNC08G07470 OPUNC01G38520 OPUNC07G10850 OPUNC01G43050 OPUNC08G19190 OPUNC05G04860 OPUNC09G16360 OPUNC11G05890
OPUNC01G34660 OPUNC04G14390 OPUNC02G00280 OPUNC12G09990 OPUNC06G18450 OPUNC02G10130 OPUNC08G02170 OPUNC01G17920 OPUNC01G38400 OPUNC05G19500 OPUNC03G15920 OPUNC04G16260 OPUNC08G21870 OPUNC04G02040 OPUNC01G03350 OPUNC05G03820 OPUNC01G02750 OPUNC03G32620 OPUNC05G01280 OPUNC03G06440 EPlOPUG00000000889 OPUNC09G16980 OPUNC10G01880 OPUNC04G27200 OPUNC02G02500
OPUNC08G11690 OPUNC06G14590 OPUNC10G07430 OPUNC04G09570 OPUNC03G10030 OPUNC02G05080 OPUNC03G14380 OPUNC03G21380 OPUNC04G19140 OPUNC09G11310 OPUNC02G00900 OPUNC05G02260 OPUNC09G02050 OPUNC06G10140 OPUNC10G10980 OPUNC12G03550 OPUNC08G00550 OPUNC04G22560 OPUNC01G13740 OPUNC08G21610 OPUNC01G10840 OPUNC07G05430 OPUNC01G30480 OPUNC04G24530 OPUNC09G01760
OPUNC05G12340 OPUNC05G24610 OPUNC06G21300 OPUNC01G29550 OPUNC07G11770 OPUNC01G44060 OPUNC12G12170 OPUNC04G08200 OPUNC08G14790 OPUNC03G31410 OPUNC02G17580 OPUNC06G06580 OPUNC06G00850 OPUNC01G17830 OPUNC05G18740 OPUNC07G06310 OPUNC07G23550 OPUNC06G20440 OPUNC04G14310 OPUNC09G08150 OPUNC09G18790 OPUNC12G08890 OPUNC02G22620 EPlOPUG00000001052 OPUNC07G15150
OPUNC07G17620 OPUNC11G00380 OPUNC10G12320 OPUNC04G23490 OPUNC08G18650 OPUNC11G13730 OPUNC03G10630 OPUNC05G22290 OPUNC01G05980 OPUNC01G10750 OPUNC08G02720 OPUNC06G02610 EPlOPUG00000002168 OPUNC10G16000 OPUNC10G02090 OPUNC02G30720 OPUNC01G04320 EPlOPUG00000000264 OPUNC03G32730 OPUNC01G03420 OPUNC03G35040 OPUNC02G14290 OPUNC01G14120 OPUNC10G09680 OPUNC12G18440
OPUNC06G11170 OPUNC07G11870 OPUNC11G16790 OPUNC11G03640 OPUNC12G15020 OPUNC08G16690 OPUNC02G08750 OPUNC05G23740 OPUNC08G20720 OPUNC01G18840 OPUNC01G02420 OPUNC03G20240 OPUNC06G12310 OPUNC04G08310 OPUNC10G16430 OPUNC05G16630 OPUNC01G05820 OPUNC02G20070 OPUNC09G14590 OPUNC08G08280 OPUNC08G01330 OPUNC01G44000 OPUNC12G18230 OPUNC10G13150 OPUNC04G10640
OPUNC03G03710 OPUNC01G40700 OPUNC09G10700 OPUNC04G00890 OPUNC07G19290 OPUNC02G20200 OPUNC02G01130 OPUNC01G10650 EPlOPUG00000002599 OPUNC03G29250 OPUNC01G26220 OPUNC06G18800 OPUNC03G08240 OPUNC08G00560 OPUNC03G05390 OPUNC09G07300 OPUNC03G04660 OPUNC02G32700 OPUNC03G04170 OPUNC03G25890 OPUNC06G09970 OPUNC12G03510 OPUNC03G08730 OPUNC05G14160 OPUNC08G02220
OPUNC02G31730 OPUNC01G09340 OPUNC06G17580 OPUNC04G24880 OPUNC09G03800 OPUNC04G16290 EPlOPUG00000003343 OPUNC02G15520 OPUNC10G07730 OPUNC08G02060 OPUNC02G20240 OPUNC04G24660 OPUNC06G16550 OPUNC06G09660 OPUNC04G26640 EPlOPUG00000001068 OPUNC03G02800 OPUNC10G17890 OPUNC07G00170 OPUNC10G08540 OPUNC04G26900 OPUNC01G37890 EPlOPUG00000002647 OPUNC11G15510 OPUNC01G37280
OPUNC08G00300 OPUNC06G02130 OPUNC01G31270 OPUNC08G11330 OPUNC03G37770 OPUNC01G17600 OPUNC08G05300 OPUNC03G33130 OPUNC03G28860 OPUNC05G04410 OPUNC11G07440 OPUNC07G23980 OPUNC01G33120 OPUNC04G17860 OPUNC09G11250 OPUNC10G07490 OPUNC05G02870 OPUNC05G14310 OPUNC11G08050 OPUNC06G02200 OPUNC02G28940 OPUNC12G05030 OPUNC06G23180 OPUNC05G19350 OPUNC05G00110
OPUNC01G13550 OPUNC05G10620 OPUNC06G05020 OPUNC07G12950 EPlOPUG00000001121 OPUNC04G18210 OPUNC01G39270 OPUNC04G06810 OPUNC02G33750 OPUNC11G13510 OPUNC07G05120 OPUNC11G18760 OPUNC04G15450 OPUNC03G17460 OPUNC09G12580 OPUNC09G12540 OPUNC05G05640 OPUNC05G09750 MLO OPUNC05G15160 OPUNC05G14460 OPUNC02G05100 OPUNC02G25020 OPUNC06G13640 OPUNC03G14800
OPUNC12G08660 OPUNC05G04060 OPUNC04G18620 OPUNC06G20610 OPUNC07G04320 OPUNC03G37760 OPUNC07G16680 OPUNC01G23810 OPUNC09G10480 OPUNC10G15740 OPUNC10G00010 OPUNC05G02660 OPUNC03G25270 OPUNC12G13040 OPUNC05G15430 OPUNC05G22480 OPUNC03G26140 EPlOPUG00000002037 OPUNC09G16060 OPUNC01G21180 OPUNC12G14480 OPUNC03G25580 OPUNC04G13880 OPUNC03G16180 OPUNC06G07820
OPUNC04G27360 OPUNC12G15540 OPUNC02G34940 OPUNC01G20220 OPUNC06G13700 OPUNC12G09740 OPUNC06G20480 EPlOPUG00000000493 PFK OPUNC10G18270 OPUNC04G01920 OPUNC02G19560 OPUNC12G10110 OPUNC02G24100 OPUNC01G39950 OPUNC07G21820 OPUNC02G31630 OPUNC09G04570 OPUNC01G42160 OPUNC06G24250 OPUNC12G04220 OPUNC01G43110 OPUNC10G17610 OPUNC01G41980 OPUNC10G17920
OPUNC11G03780 OPUNC03G35000 OPUNC08G02480 OPUNC06G25580 OPUNC06G25620 OPUNC05G13630 OPUNC12G15910 OPUNC04G07910 OPUNC08G20160 OPUNC04G18360 OPUNC12G14700 OPUNC01G27570 OPUNC05G11940 OPUNC10G17700 OPUNC03G23710 OPUNC07G05550 OPUNC02G35170 OPUNC02G30040 OPUNC05G02370 OPUNC04G01880 OPUNC02G14600 OPUNC02G24220 OPUNC02G19360 OPUNC07G03310 OPUNC03G27200
OPUNC06G21240 OPUNC04G24470 OPUNC07G05350 OPUNC12G16360 OPUNC02G25160 OPUNC03G05810 OPUNC02G18230 OPUNC12G03760 OPUNC01G07640 OPUNC03G36630 OPUNC03G06530 OPUNC02G15980 OPUNC01G08560 OPUNC08G18130 OPUNC03G00970 OPUNC09G09440 OPUNC07G19580 OPUNC08G20910 OPUNC10G05750 OPUNC07G25880 OPUNC01G19380 OPUNC01G38810 OPUNC08G02490 OPUNC03G03250 OPUNC03G28030
OPUNC03G23630 OPUNC11G13310 OPUNC02G07970 OPUNC06G00930 OPUNC03G00090 EPlOPUG00000003079 OPUNC11G13200 OPUNC04G27260 OPUNC03G36010 OPUNC04G19160 OPUNC09G06770 EPlOPUG00000001688 OPUNC01G40830 OPUNC05G07900 OPUNC10G12960 OPUNC03G28420 OPUNC09G12150 OPUNC05G19030 OPUNC02G02090 OPUNC12G08000 OPUNC09G18690 OPUNC03G34680 OPUNC01G07660 OPUNC06G11720 OPUNC01G31260
EPlOPUG00000002123 OPUNC02G19630 OPUNC07G05150 OPUNC07G24200 OPUNC12G08950 OPUNC06G03730 OPUNC05G19710 OPUNC03G22420 OPUNC01G31930 OPUNC02G28370 OPUNC06G17790 OPUNC01G09620 OPUNC02G08410 OPUNC01G42690 OPUNC08G12760 OPUNC10G04960 OPUNC01G03320 OPUNC08G18200 EPlOPUG00000004294 OPUNC02G27170 OPUNC09G15620 OPUNC06G04890 OPUNC01G08510 OPUNC08G03540 OPUNC06G21040
OPUNC07G20210 OPUNC07G03770 OPUNC06G01330 OPUNC03G28270 OPUNC07G20550 OPUNC03G09930 OPUNC03G21580 OPUNC07G12630 OPUNC03G04750 OPUNC05G15920 OPUNC02G16920 OPUNC12G16480 OPUNC09G13970 OPUNC03G38150 OPUNC12G13590 OPUNC12G07090 OPUNC07G04760 OPUNC01G14850 OPUNC02G16990 OPUNC10G02200 OPUNC01G37990 OPUNC08G03050 OPUNC07G06750 OPUNC01G37070 OPUNC03G01970
OPUNC05G04090 OPUNC02G22820 EPlOPUG00000000138 OPUNC03G15900 EPlOPUG00000002259 OPUNC03G04880 OPUNC01G03400 OPUNC11G07870 OPUNC01G38510 OPUNC07G02660 OPUNC11G06180 OPUNC08G09500 OPUNC05G03110 OPUNC08G18410 OPUNC02G18850 OPUNC08G08320 OPUNC07G08160 OPUNC11G09060 OPUNC02G07250 OPUNC03G16480 OPUNC11G13520 OPUNC10G08730 OPUNC01G37710 OPUNC01G05370 OPUNC08G11800

Regulon: OPUNC02G35370 targets
